# Lipid metabolism > lipid degradation > fatty acid degradation > glyoxylate cycle > acetate-malate shunt

Organism: Punica granatum
Source: MapMan bin assignment (PLAZA 5.0)

Lipid metabolism > lipid degradation > fatty acid degradation > glyoxylate cycle > acetate-malate shunt > peroxisomal acetyl-CoA synthetase (ACN/BZU) (1):
- PGR031G0662

Identifier: 5.7.3.6.6
Parent bin: Lipid metabolism > lipid degradation > fatty acid degradation > glyoxylate cycle
Child terms with annotated genes: Lipid metabolism > lipid degradation > fatty acid degradation > glyoxylate cycle > acetate-malate shunt > peroxisomal acetyl-CoA synthetase (ACN/BZU) (1)
